# RNA biosynthesis > RNA polymerase III-dependent transcription > TFIIIc transcription factor complex > component TFC7/Tau55

Organism: Tripterygium wilfordii
Source: MapMan bin assignment (PLAZA 5.0)

Genes assigned to this bin (1):
- TWI15G0142

Identifier: 15.4.4.5
Parent bin: RNA biosynthesis > RNA polymerase III-dependent transcription > TFIIIc transcription factor complex
